MapMan bin: Cellular respiration > oxidative phosphorylation > ATP synthase complex > membrane MF0 subcomplex > subunit A6L
Species: Brassica rapa
Database: MapMan bin assignment (PLAZA 5.0)
Identifier: 2.4.6.1.6
Parent bin: Cellular respiration > oxidative phosphorylation > ATP synthase complex > membrane MF0 subcomplex

Genes assigned to this bin (4):
BraSC159t45717Z, BraSC48t46292Z, BraSC48t46309Z, BraSC48t46342Z
